Organism: Homo sapiens

Components:
- FBLL1 (RNA 2'-O-methyltransferase FBLL1, UniProt A6NHQ2)
- ZNF672 (Zinc finger protein 672, UniProt Q499Z4)
- UNC50 (Protein unc-50 homolog, UniProt Q53HI1)
- DIS3L2 (DIS3-like exonuclease 2, UniProt Q8IYB7)
- ZNF384 (Zinc finger protein 384, UniProt Q8TF68)
- LIN28A (Protein lin-28 homolog A, UniProt Q9H9Z2)

hu.MAP: huMAP3_05645.1
Evidence: machine learning method evidence used in automatic assertion (ECO:0008004)

Complex: Predicted complex DIS3L2-FBLL1-LIN28A-UNC50 and others
Complex Portal accession: CPX-25398